Phosphatidylethanolamine biosynthesis in Geomonas terrae

Class: Phospholipid metabolism. Proteins placed by automatic annotation (unreviewed entries).

Sub-pathway: phosphatidylethanolamine from CDP-diacylglycerol
Step 2 of 2: phosphatidylserine decarboxylase (EC 4.1.1.65). Genes: psd (E4633_15305, A0A4S1CE28)
  a 1,2-diacyl-sn-glycero-3-phospho-L-serine + H(+) = a 1,2-diacyl-sn-glycero-3-phosphoethanolamine + CO2 [RHEA:20828]
